Protein homeostasis > protein quality control > Hsp60 chaperone system > chaperone (Hsp60)
Malus domestica, MapMan bin assignment (PLAZA 5.0)

Identifier: 19.1.7.1
Parent bin: Protein homeostasis > protein quality control > Hsp60 chaperone system

Genes assigned to this bin (11):
- MD07G1091100
- MD09G1192900
- MD15G1422100
- MD08G1228200
- MD13G1053600
- MD11G1141000
- MD03G1124000
- MD05G1182500
- MD11G1002700
- MD10G1170700
- MD03G1002900
